Pnoc
Organism: Mus musculus (translated from human by orthology)
Identifier: Q64387
Protein name: Prepronociceptin

Regulation collected from pathway and interaction resources:
- Myc (Myc proto-oncogene protein) inhibits Pnoc [SPIKE; PMID 17093053]
- Creb1 (Cyclic AMP-responsive element-binding protein 1) induces transcription of Pnoc [ExTRI, GEREDB, NTNU.Curated; PMID 12203390, 22542942]
- Ar (Androgen receptor) regulates transcription of Pnoc [HTRIdb; PMID 20610535]
- Sp1 induces transcription of Pnoc [DoRothEA-A, ExTRI, GEREDB, HTRI, HTRIdb, RegNetwork, TRED, TRRUST, DoRothEA confidence A; PMID 12062800]